Organism: Cebus imitator. Proteins placed by automatic annotation (unreviewed entries).

Sub-pathway: (S)-dihydroorotate from bicarbonate
Step 2 of 3: aspartate carbamoyltransferase (EC 2.1.3.2); carbamoyl-phosphate synthase (glutamine-hydrolyzing) (EC 6.3.5.5); dihydroorotase (EC 3.5.2.3); carbamoyl-phosphate synthase (ammonia) (EC 6.3.4.16); glutaminase (EC 3.5.1.2). Genes: CAD (A0A2K5SDV1)
  carbamoyl phosphate + L-aspartate = N-carbamoyl-L-aspartate + phosphate + H(+) [RHEA:20013]
  hydrogencarbonate + L-glutamine + 2 ATP + H2O = carbamoyl phosphate + L-glutamate + 2 ADP + phosphate + 2 H(+) [RHEA:18633]
  (S)-dihydroorotate + H2O = N-carbamoyl-L-aspartate + H(+) [RHEA:24296]
  hydrogencarbonate + NH4(+) + 2 ATP = carbamoyl phosphate + 2 ADP + phosphate + 2 H(+) [RHEA:18029]
  L-glutamine + H2O = L-glutamate + NH4(+) [RHEA:15889]

Sub-pathway: orotate from (S)-dihydroorotate (quinone route)
Step 1 of 1: dihydroorotate dehydrogenase (quinone) (EC 1.3.5.2). Genes: DHODH (A0A2K5RY76)
  (S)-dihydroorotate + a quinone = orotate + a quinol [RHEA:30187]

Sub-pathway: UMP from orotate
Step 2 of 2: orotidine-5'-phosphate decarboxylase (EC 4.1.1.23). Genes: UMPS (A0A2K5S4H8)
  orotidine 5'-phosphate + H(+) = UMP + CO2 [RHEA:11596]
Step 2 of 2: orotidine-5'-phosphate decarboxylase (EC 4.1.1.23); orotate phosphoribosyltransferase (EC 2.4.2.10). Genes: UMPS (A0A2K5S4G9)
  orotidine 5'-phosphate + H(+) = UMP + CO2 [RHEA:11596]
  orotidine 5'-phosphate + diphosphate = orotate + 5-phospho-alpha-D-ribose 1-diphosphate [RHEA:10380]

Not placed at a step:
Member: dihydropyrimidine dehydrogenase (NADP(+)) (EC 1.3.1.2). Genes: DPYD (A0A2K5PAN1)
  5,6-dihydrouracil + NADP(+) = uracil + NADPH + H(+) [RHEA:18093]
  5,6-dihydrothymine + NADP(+) = thymine + NADPH + H(+) [RHEA:58284]
Other members. Genes: DPYD (A0A2K5PAN6)

Pathway: UMP biosynthesis via de novo pathway (pyrimidine metabolism) in Cebus imitator.
